# Furfural degradation - Mesorhizobium jarvisii
KEGG pathway mjr00365
Organism: Mesorhizobium jarvisii (Prokaryotes > Bacteria > Alphaproteobacteria > Mesorhizobium)
Genes are placed on KEGG's reference pathway by orthology. The organism may not use every step.
Class: Metabolism > Xenobiotics biodegradation and metabolism

[Reactions]
Furfural => 2-Furoate. Furfural + H2O + Oxygen <=> 2-Furoate + Hydrogen peroxide (R10212). Catalysed by 5-(hydroxymethyl)furfural/furfural oxidase: EB229_32675, EB229_32880.
5-Hydroxymethyl-2-furaldehyde => 2,5-Furandicarboxylate. 5-Hydroxymethyl-2-furaldehyde + 3 Oxygen + 2 H2O <=> 2,5-Furandicarboxylate + 3 Hydrogen peroxide (R10858, EC 1.1.3.47). Catalysed by 5-(hydroxymethyl)furfural/furfural oxidase: EB229_32675, EB229_32880.
